1,2-propanediol degradation in Thomasclavelia ramosa DSM 1402

Class: Polyol metabolism. Proteins placed by automatic annotation (unreviewed entries).

Member: phosphate propanoyltransferase (EC 2.3.1.222). Genes: CLORAM_01477 (B0N4C6)
  propanoyl-CoA + phosphate = propanoyl phosphate + CoA [RHEA:28046]
